UDP-alpha-D-glucuronate biosynthesis in Cryptococcus neoformans

Class: Nucleotide-sugar biosynthesis. Proteins placed by automatic annotation (unreviewed entries).

Sub-pathway: UDP-alpha-D-glucuronate from UDP-alpha-D-glucose
Step 1 of 1: UDP-glucose 6-dehydrogenase (EC 1.1.1.22). Genes: Q6QQB1
  UDP-alpha-D-glucose + 2 NAD(+) + H2O = UDP-alpha-D-glucuronate + 2 NADH + 3 H(+) [RHEA:23596]
